L-kynurenine degradation in Actinosynnema pretiosum

Class: Amino-acid degradation. Proteins placed by automatic annotation (unreviewed entries).

Sub-pathway: L-alanine and anthranilate from L-kynurenine
Step 1 of 1: kynureninase (EC 3.7.1.3). Genes: kynU (CNX65_01255, A0A290YZA8)
  3-hydroxy-L-kynurenine + H2O = 3-hydroxyanthranilate + L-alanine + H(+) [RHEA:25143]
  L-kynurenine + H2O = anthranilate + L-alanine + H(+) [RHEA:16813]
